# Linoleic acid metabolism - Cucurbita maxima (winter squash)
KEGG pathway cmax00591
Organism: Cucurbita maxima (winter squash) (Eukaryotes > Plants > Eudicots > Cucumber family)
Projected from a reference pathway through KEGG orthologs, so not all of it need apply to this organism.
Class: Metabolism > Lipid metabolism

[Reactions]
* Phosphatidylcholine => Linoleate. Phosphatidylcholine + H2O <=> 1-Acyl-sn-glycero-3-phosphocholine + Linoleate (R07064, EC 3.1.1.4). Catalysed by secretory phospholipase A2: 111472609; TAG lipase / steryl ester hydrolase / phospholipase A2 / LPA acyltransferase: 111465930, 111467158.
* Linoleate => (9Z,11E)-(13S)-13-Hydroperoxyoctadeca-9,11-dienoic acid. Linoleate + Oxygen <=> (9Z,11E)-(13S)-13-Hydroperoxyoctadeca-9,11-dienoic acid (R03626, EC 1.13.11.12). Catalysed by lipoxygenase: 111488540, 111490700, 111492257, 111494489, 111483812, 111491398, 111483582, 111497983.
* Linoleate => 9(S)-HPODE. Linoleate + Oxygen <=> 9(S)-HPODE (R07057, EC 1.13.11.58). Catalysed by linoleate 9S-lipoxygenase: 111498962, 111469465, 111493488, 111493533, 111493534, 111493535, 111493536, 111493537, 111493538, 111494274.
